1463165.411 (emmamglass/ProbioticsAndWomensHealth): Nicotinate and nicotinamide metabolism
Organism: Klebsiella quasipneumoniae
22 reactions and 38 genes.
The model file names no subsystems; reactions are grouped by the subsystem or pathway that their identifiers have in BiGG, VMH, KEGG or MetaCyc, so a group may be only a fragment of its pathway.
Gene identifiers with a prefix, such as kqu:AVR78_25425, appear to be sequence matches in KEGG and can belong to other species.

1. NAD diphosphatase (rxn38181_c), EC 3.6.1.22, 3.6.1.9
   H2O + NAD -> AMP + 2 H+ + Nicotinamide ribonucleotide  (cytosol)
   Genes: mpa:MAP_3299c or kqu:AVR78_25425 or kqu:AVR78_05750

2. Atp:Nicotinamide-Nucleotide Adenylyltransferase, Nucleus (rxn35311_c), EC 2.7.7.1, 2.7.7.18
   Nicotinamide ribonucleotide + ATP <-> NAD + PPi  (cytosol)
   Genes: kqu:AVR78_08140 or kqu:AVR78_12030 or gdj:Gdia_1083

3. ATP:N-ribosylnicotinamide 5'-phosphotransferase (rxn01671_c), EC 2.7.1.22
   N-Ribosylnicotinamide + ATP <-> ADP + H+ + Nicotinamide ribonucleotide  (cytosol)
   Genes: kqu:AVR78_08140

4. Nicotinamide ribonucleotide phosphohydrolase (rxn30860_c), EC 3.1.3.5
   H2O + Nicotinamide ribonucleotide <-> Phosphate + N-Ribosylnicotinamide  (cytosol)
   Genes: bih:BIP78_1623 or kqu:AVR78_08065 or bln:Blon_2163 or kqu:AVR78_02695 or csh:Closa_3590 or kqu:AVR78_25330 or fpla:A4U99_16375 or kqu:AVR78_10700

5. N-Ribosylnicotinamide:orthophosphate ribosyltransferase (rxn01646_c), EC 2.4.2.1
   Phosphate + N-Ribosylnicotinamide <-> H+ + Nicotinamide + Ribose 1-phosphate  (cytosol)
   Genes: ols:Olsu_1422 or kpk:A593_14270 or apv:Apar_0977

6. Nicotinamidase (rxn38280_c), EC 3.5.1.19, 3.5.1.4
   Nicotinamide + H2O <-> Niacin + NH3  (cytosol)
   Genes: chih:GWR21_00220 or kqu:AVR78_15390

7. Nicotinate Phosphoribosyltransferase (rxn31946_c), EC 2.4.2.11
   PPi + Nicotinate ribonucleotide <-> PRPP + Niacin  (cytosol)
   Genes: kpn:KPN_00967 or aaxa:NCTC10138_01451

8. Nicotinate D-ribonucleoside:orthophosphate ribosyltransferase (rxn01647_c), EC 2.4.2.1
   Nicotinate D-ribonucleoside + Phosphate <-> H+ + Niacin + Ribose 1-phosphate  (cytosol)
   Genes: ols:Olsu_1422 or kpk:A593_14270 or apv:Apar_0977

9. N-ribosylnicotinamide ribohydrolase (rxn15165_c), EC 3.2.2.-, 3.2.2.1
   H2O + N-Ribosylnicotinamide -> beta-D-Ribofuranose + H+ + Nicotinamide  (cytosol)
   Genes: maru:FIU81_09755 or ppe:PEPE_0161

10. Nicotinamide-D-ribonucleotide amidohydrolase (rxn01669_c), EC 3.5.1.42
   H2O + Nicotinamide ribonucleotide <-> NH3 + Nicotinate ribonucleotide  (cytosol)
   Genes: kqu:AVR78_24945 or tau:Tola_2732 or fbl:Fbal_0307

11. Atp:Nicotinamide-Nucleotide Adenylyltransferase, Nucleus (rxn35310_c), EC 2.7.7.1, 2.7.7.18
   Nicotinate ribonucleotide + ATP -> Deamido-NAD + PPi  (cytosol)
   Genes: kqu:AVR78_08140 or kqu:AVR78_12030 or gdj:Gdia_1083

12. Deamino-NAD+ nucleotidohydrolase (rxn02154_c), EC 3.6.1.22, 3.6.1.9
   H2O + Deamido-NAD <-> AMP + 2 H+ + Nicotinate ribonucleotide  (cytosol)
   Genes: mpa:MAP_3299c or kqu:AVR78_25425 or kqu:AVR78_05750

13. Nicotinate D-ribonucleotide phosphohydrolase (rxn02400_c), EC 3.1.3.5
   H2O + Nicotinate ribonucleotide -> Nicotinate D-ribonucleoside + Phosphate  (cytosol)
   Genes: bih:BIP78_1623 or kqu:AVR78_08065 or bln:Blon_2163 or kqu:AVR78_02695 or csh:Closa_3590 or kqu:AVR78_25330 or fpla:A4U99_16375 or kqu:AVR78_10700

14. Nad(+) Synthetase (rxn32216_c), EC 6.3.1.5, 6.3.5.1
   ATP + NH3 + Deamido-NAD -> NAD + PPi + AMP + 2 H+  (cytosol)
   Genes: kqu:AVR78_15530

15. L-aspartate:NADP+ oxidoreductase (deaminating) (rxn05117_c), EC 1.4.1.21
   NADP + L-Aspartate <-> NADPH + H+ + Iminoaspartate  (cytosol)
   Genes: ebu:CUC76_19480

16. Quinolinate Synthase (rxn20661_c), EC 2.5.1.72
   Glycerone-phosphate + Iminoaspartate -> Quinolinate + 2 H2O + Phosphate + H+  (cytosol)
   Genes: kqu:AVR78_12495 or saga:M5M_19155

17. L-aspartate:NAD+ oxidoreductase (deaminating) (rxn05119_c), EC 1.4.1.21
   NAD + L-Aspartate <-> NADH + H+ + Iminoaspartate  (cytosol)
   Genes: ebu:CUC76_19480

18. Nad(P)(+) Transhydrogenase (B-Specific) (rxn32580_c), EC 1.6.1.1, 1.6.1.2, 1.6.1.3
   NAD + NADPH <-> NADH + NADP  (cytosol)
   Genes: kpv:KPNIH29_12090 or kpnk:BN49_2588 or kpn:KPN_04251

19. 2,6-dihydroxypseudooxynicotinehydrolase (rxn07346_c), EC 3.7.1.-, 3.7.1.19
   2,6-Dihydroxypseudooxynicotine + H2O <-> 4-Methylaminobutyrate + 2,6-Dihydroxypyridine + H+  (cytosol)
   Genes: roa:Pd630_LPD07472 or arx:ARZXY2_4560

20. Rxnbwi-19.X (rxn38696_c), EC 2.7.1.23
   ATP + NAD <-> NADP + ADP + H+  (cytosol)
   Genes: kpn:KPN_02937

21. Maleamate Amidohydrolase (rxn02523_c), EC 3.5.1.107
   Maleate + NH3 <-> Maleamate + H2O  (cytosol)
   Genes: noh:G5V57_02400

22. L-Aspartate Oxidase (rxn20003_c), EC 1.4.3.16
   O2 + L-Aspartate -> H2O2 + Iminoaspartate  (cytosol)
   Genes: kqu:AVR78_24075

Genes: kqu:AVR78_08140, kqu:AVR78_12030, gdj:Gdia_1083, chih:GWR21_00220, kqu:AVR78_15390, bih:BIP78_1623, kqu:AVR78_08065, bln:Blon_2163, kqu:AVR78_02695, csh:Closa_3590, kqu:AVR78_25330, fpla:A4U99_16375, kqu:AVR78_10700, kqu:AVR78_12495, saga:M5M_19155, kqu:AVR78_24945, tau:Tola_2732, fbl:Fbal_0307, mpa:MAP_3299c, kqu:AVR78_25425, kqu:AVR78_05750, ebu:CUC76_19480, kpn:KPN_00967, aaxa:NCTC10138_01451, ols:Olsu_1422, kpk:A593_14270, apv:Apar_0977, kpv:KPNIH29_12090, kpnk:BN49_2588, kpn:KPN_04251, maru:FIU81_09755, ppe:PEPE_0161, roa:Pd630_LPD07472, arx:ARZXY2_4560, kqu:AVR78_15530, kpn:KPN_02937, noh:G5V57_02400, kqu:AVR78_24075